Protein modification > glycosylation > O-linked glycosylation > hydroxyproline O-linked glycosylation > arabinosyltransferase (XEG113)
Gossypium hirsutum, MapMan bin assignment (PLAZA 5.0)

Identifier: 18.1.2.1.3
Parent bin: Protein modification > glycosylation > O-linked glycosylation > hydroxyproline O-linked glycosylation

Genes assigned to this bin (4):
- Gohir.D08G170000
- Gohir.D12G204200
- Gohir.A08G149000
- Gohir.A12G201400
